Pathway: D-Amino acid metabolism - Nitrosococcus halophilus
KEGG pathway nhl00470
Organism: Nitrosococcus halophilus (Prokaryotes > Bacteria > other Gammaproteobacteria > Nitrosococcus)
The steps and any description are KEGG's general ones. This genome's genes are matched to them by orthology.
Class: Metabolism > Metabolism of other amino acids

[Reactions]
- D-Ornithine <=> 5-Amino-2-oxopentanoic acid. D-Ornithine + 2-Oxo acid <=> 5-Amino-2-oxopentanoic acid + D-Amino acid (R02459, EC 2.6.1.21). Catalysed by D-alanine transaminase: Nhal_0576.
- D-Arginine <=> 5-Guanidino-2-oxopentanoate. D-Arginine + 2-Oxo acid <=> 5-Guanidino-2-oxopentanoate + D-Amino acid (R02924, EC 2.6.1.21). Catalysed by D-alanine transaminase: Nhal_0576.
- L-Alanine <=> D-Alanine (R00401, EC 5.1.1.1). Catalysed by alanine racemase: Nhal_3525.
- D-Alanine <=> Pyruvate. D-Alanine + 2-Oxoglutarate <=> Pyruvate + D-Glutamate (R01148, EC 2.6.1.21). Catalysed by D-alanine transaminase: Nhal_0576.
- D-Alanine => D-Alanyl-D-alanine. ATP + 2 D-Alanine <=> ADP + Orthophosphate + D-Alanyl-D-alanine (R01150, EC 6.3.2.4). Catalysed by D-alanine-D-alanine ligase: Nhal_0493, Nhal_3587.
- D-Alanine <=> Pyruvate. D-Amino acid + Pyruvate <=> 2-Oxo acid + D-Alanine (R01344, EC 2.6.1.21). Catalysed by D-alanine transaminase: Nhal_0576.
- D-Glutamate => UDP-N-acetylmuramoyl-L-alanyl-D-glutamate. ATP + UDP-N-acetylmuramoyl-L-alanine + D-Glutamate <=> ADP + Orthophosphate + UDP-N-acetylmuramoyl-L-alanyl-D-glutamate (R02783, EC 6.3.2.9). Catalysed by UDP-N-acetylmuramoylalanine--D-glutamate ligase: Nhal_0488.
- D-Phenylalanine <=> Phenylpyruvate. D-Phenylalanine + 2-Oxoglutarate <=> Phenylpyruvate + D-Glutamate (R01582, EC 2.6.1.21). Catalysed by D-alanine transaminase: Nhal_0576.
- LL-2,6-Diaminoheptanedioate <=> meso-2,6-Diaminoheptanedioate (R02735, EC 5.1.1.7). Catalysed by diaminopimelate epimerase: Nhal_3843.
- meso-2,6-Diaminoheptanedioate => L-Lysine. meso-2,6-Diaminoheptanedioate <=> L-Lysine + CO2 (R00451, EC 4.1.1.20). Catalysed by diaminopimelate decarboxylase: Nhal_2165, Nhal_3845.
- D-Lysine => 6-Amino-2-oxohexanoate. D-Lysine + 2-Oxo acid <=> 6-Amino-2-oxohexanoate + D-Amino acid (R02851, EC 2.6.1.21). Catalysed by D-alanine transaminase: Nhal_0576.

[Compounds on the reference map, across all species]
Pyruvate; L-Glutamate; 2-Oxoglutarate; Oxaloacetate; Glycine; L-Alanine; L-Lysine; L-Aspartate; L-Arginine; L-Glutamine; L-Serine; L-Methionine; L-Ornithine; L-Phenylalanine; Acetaldehyde; L-Cysteine; D-Alanine; Putrescine; L-Histidine; L-Proline; Phenylpyruvate; L-Threonine; D-Glutamate; D-Aspartate; 5-Aminopentanoate; 2,5-Dioxopentanoate; D-Ornithine; N-Acetyl-L-glutamate; LL-2,6-Diaminoheptanedioate; meso-2,6-Diaminoheptanedioate; UDP-N-acetylmuramoyl-L-alanyl-D-glutamate; D-Lysine; D-Serine; D-Proline; D-Arginine; D-Cysteine; D-Glutamine; D-Threonine; D-Methionine; D-Alanyl-D-alanine; 5-Amino-2-oxopentanoic acid; Hydroxyproline; 4-Methylthio-2-oxobutanoic acid; Bacitracin; Cadaverine; D-Lombricine; 5-Oxo-D-proline; D-Phenylalanine; N-Phospho-D-lombricine; 6-Amino-2-oxohexanoate; 2-Amino-4-oxopentanoic acid; cis-4-Hydroxy-D-proline; 1-Pyrroline-2-carboxylate; 5-Guanidino-2-oxopentanoate; 5-D-Glutamyl-D-glutamyl-peptide; (2R,4S)-2,4-Diaminopentanoate; O-D-Alanyl-poly(ribitol phosphate); 1-Pyrroline-4-hydroxy-2-carboxylate; D-Alanyl-alanyl-poly(glycerolphosphate); (2R,5S)-2,5-Diaminohexanoate; N-Acetyl-D-phenylalanine; 2-Amino-5-oxohexanoate; Linatine; 2-Oxo-4-hydroxy-5-aminovalerate; Pyrrole-2-carboxylate; D-Histidine; Staphylopine; (2S)-2-Amino-4-{[(1R)-1-carboxy-2-(1H-imidazol-4-yl)ethyl]amino}butanoate; N-Acetyl-D-glutamate

[Related pathways]
- Glycolysis / Gluconeogenesis; Citrate cycle (TCA cycle); Alanine, aspartate and glutamate metabolism; Glycine, serine and threonine metabolism; Cysteine and methionine metabolism; Lysine biosynthesis; Lysine degradation; Arginine and proline metabolism; Histidine metabolism; Phenylalanine metabolism; Peptidoglycan biosynthesis; Pyruvate metabolism
